Methylglyoxal degradation in Novosphingobium nitrogenifigens DSM 19370

Class: Secondary metabolite metabolism. Proteins placed by automatic annotation (unreviewed entries).

Sub-pathway: (R)-lactate from methylglyoxal
Step 2 of 2: hydroxyacylglutathione hydrolase (EC 3.1.2.6). Genes: gloB (Y88_1209, F1Z878)
  an S-(2-hydroxyacyl)glutathione + H2O = a 2-hydroxy carboxylate + glutathione + H(+) [RHEA:21864]
